L-valine degradation in Nocardia neocaledoniensis

Class: Amino-acid degradation. Proteins placed by automatic annotation (unreviewed entries).

Member: 3-hydroxyisobutyrate dehydrogenase (EC 1.1.1.31). Genes: DFR69_1062 (A0A317NGH3)
  3-hydroxy-2-methylpropanoate + NAD(+) = 2-methyl-3-oxopropanoate + NADH + H(+) [RHEA:17681]
